Lipid metabolism > galactolipid and sulfolipid biosynthesis > digalactosyldiacylglycerol synthase (DGD)
Prasinoderma coloniale, MapMan bin assignment (PLAZA 5.0)

Identifier: 5.3.3
Parent bin: Lipid metabolism > galactolipid and sulfolipid biosynthesis

Genes assigned to this bin (2):
- PRCOL_00002077
- PRCOL_00005427
